Organism: Homo sapiens
Evidence: text mining, prediction, high-throughput screens or automatic expansion of pathway diagrams; not curated as such by hand

Text-mined or predicted regulation:
E2F4 (Transcription factor E2F4) regulates transcription of [this gene product] [HTRIdb, PAZAR, DoRothEA confidence D; PMID 17531812]
Transcription factors without a cited paper, each regulates transcription of [this gene product]: CEBPA, FOXA1 [JASPAR, PAZAR, DoRothEA confidence C]; CTCF, EGR1, FOS, FOXP1, HNF4A, STAT1, TFAP2C [PAZAR, DoRothEA confidence D]

Target: UAP1
Identifier: Q16222
Protein name: UDP-N-acetylhexosamine pyrophosphorylase